A KEGG organism pathway
Organism: Bacillus siamensis (Prokaryotes > Bacteria > Bacilli > Bacillus)
Projected from a reference pathway through KEGG orthologs, so not all of it need apply to this organism.

[Reactions]
* L-Glutamate => L-Glutamyl 5-phosphate. ATP + L-Glutamate <=> ADP + L-Glutamyl 5-phosphate (R00239, EC 2.7.2.11). Catalysed by glutamate 5-kinase: proB (CWD84_11670), CWD84_14790.
* L-Glutamyl 5-phosphate => L-Glutamate 5-semialdehyde. L-Glutamate 5-semialdehyde + Orthophosphate + NADP+ <=> L-Glutamyl 5-phosphate + NADPH + H+ (R03313, EC 1.2.1.41). Catalysed by glutamate-5-semialdehyde dehydrogenase: CWD84_14785.

[Compounds on the reference map, across all species]
CoA; L-Glutamate; Malonyl-CoA; L-Cysteine; L-Proline; Pantetheine; Pantetheine 4'-phosphate; L-Glutamate 5-semialdehyde; L-Glutamyl 5-phosphate; (S)-1-Pyrroline-5-carboxylate; Thienamycin; (5R)-Carbapen-2-em-3-carboxylate; Epithienamycin E; (2S,5S)-trans-Carboxymethylproline; (3S,5S)-Carbapenam-3-carboxylic acid; 8-Dehydroxythienamycin; Northienamycin; OA-6129 B1; OA-6129 B2; N-Acetylthienamycin; Epithienamycin F; OA-6129 A; OA-6129 C; MM 4550; Deacetylepithienamycin F; C20817; C20818; C20819; 2,3-Dihydrothienamycin; C20821; C20822; C20823

Name of this pathway: Carbapenem biosynthesis - Bacillus siamensis
KEGG pathway bsia00332
Class: Metabolism > Biosynthesis of other secondary metabolites

Carbapenems are broad-spectrum beta-lactam antibiotics, which are often considered as the antibiotics of last resort. A naturally occurring carbapenem, thienamycin, was first discovered in Streptomyces cattleya. This diagram shows how a simple carbapenem, carbapenem-3-carboxylate, is synthesized from malonyl-CoA and pyrroline-5-carboxylate. For structurally complex carbapenems, such as thienamycin, olivanic acid, epi-thienamycin and carbapenems of the OA-6129 group, uncertainty remains about the mechanism and timing for the inversion of the C-5 carbapenam bridgehead, the desaturation of the C-2/C-3 bond and the attachment of the C-2 and C-6 side chains.

[Related pathways]
* Arginine and proline metabolism
